Pathway: Pentose phosphate pathway - Chryseobacterium carnipullorum
KEGG pathway ccau00030
Organism: Chryseobacterium carnipullorum (Prokaryotes > Bacteria > Bacteroidota > Chryseobacterium)
The steps and any description are KEGG's general ones. This genome's genes are matched to them by orthology.
Class: Metabolism > Carbohydrate metabolism

## Pentose phosphate pathway (Pentose phosphate cycle) (module M00004, complete in this genome)
1) beta-D-Glucose 6-phosphate => D-Glucono-1,5-lactone 6-phosphate. beta-D-Glucose 6-phosphate + NADP+ <=> D-Glucono-1,5-lactone 6-phosphate + NADPH + H+ (R02736, EC 1.1.1.363, 1.1.1.49). Catalysed by glucose-6-phosphate 1-dehydrogenase: zwf (EG346_17175), zwf (EG346_19850). Alternatively: beta-D-Glucose 6-phosphate + NAD+ <=> D-Glucono-1,5-lactone 6-phosphate + NADH + H+ (R10907, EC 1.1.1.363). Catalysed by glucose-6-phosphate 1-dehydrogenase: zwf.
2) D-Glucono-1,5-lactone 6-phosphate => 6-Phospho-D-gluconate. D-Glucono-1,5-lactone 6-phosphate + H2O <=> 6-Phospho-D-gluconate (R02035, EC 3.1.1.31). Catalysed by 6-phosphogluconolactonase: pgl (EG346_17180); 6-phosphogluconolactonase: EG346_11570.
3) 6-Phospho-D-gluconate => D-Ribulose 5-phosphate. 6-Phospho-D-gluconate + NADP+ <=> D-Ribulose 5-phosphate + CO2 + NADPH + H+ (R01528, EC 1.1.1.44). Catalysed by 6-phosphogluconate dehydrogenase: gndA (EG346_17170), gndA (EG346_19855). Alternatively: 6-Phospho-D-gluconate + NAD+ <=> D-Ribulose 5-phosphate + CO2 + NADH + H+ (R10221, EC 1.1.1.343). Catalysed by 6-phosphogluconate dehydrogenase: gndA.
4) D-Ribulose 5-phosphate <=> D-Xylulose 5-phosphate (R01529, EC 5.1.3.1). Catalysed by ribulose-phosphate 3-epimerase: EG346_20960.
5) From the product of step 3: D-Ribulose 5-phosphate <=> D-Ribose 5-phosphate. D-Ribose 5-phosphate <=> D-Ribulose 5-phosphate (R01056, EC 5.3.1.6). Catalysed by ribose 5-phosphate isomerase B: rpiB (EG346_06485), EG346_19865.
6) D-Ribose 5-phosphate + D-Xylulose 5-phosphate <=> Sedoheptulose 7-phosphate + D-Glyceraldehyde 3-phosphate. Sedoheptulose 7-phosphate + D-Glyceraldehyde 3-phosphate <=> D-Ribose 5-phosphate + D-Xylulose 5-phosphate (R01641, EC 2.2.1.1). Catalysed by transketolase: EG346_01000, EG346_01005, tkt (EG346_19870).
7) Sedoheptulose 7-phosphate + D-Glyceraldehyde 3-phosphate <=> D-Erythrose 4-phosphate + D-Fructose 6-phosphate (R08575, EC 2.2.1.2). Catalysed by transaldolase: fsa (EG346_17725).
8) D-Erythrose 4-phosphate + D-Xylulose 5-phosphate <=> D-Fructose 6-phosphate + D-Glyceraldehyde 3-phosphate. D-Fructose 6-phosphate + D-Glyceraldehyde 3-phosphate <=> D-Erythrose 4-phosphate + D-Xylulose 5-phosphate (R01067, EC 2.2.1.1). Catalysed by transketolase: EG346_01000, EG346_01005, tkt.
9) D-Fructose 6-phosphate <=> alpha-D-Glucose 6-phosphate. alpha-D-Glucose 6-phosphate <=> D-Fructose 6-phosphate (R13199, EC 5.3.1.9). Catalysed by glucose-6-phosphate isomerase: EG346_07745, EG346_19845.
10) alpha-D-Glucose 6-phosphate <=> beta-D-Glucose 6-phosphate (R02739, EC 5.3.1.9). Catalysed by glucose-6-phosphate isomerase: EG346_07745, EG346_19845.

## Formaldehyde assimilation, ribulose monophosphate pathway (module M00345, partly present)
1) D-Ribulose 5-phosphate + Formaldehyde <=> D-arabino-Hex-3-ulose 6-phosphate. Reaction R05338. No gene is listed for this step.
2) D-arabino-Hex-3-ulose 6-phosphate <=> D-Fructose 6-phosphate. Reaction R05339. No gene is listed for this step.
3) D-Fructose 6-phosphate => D-Fructose 1,6-bisphosphate. ATP + D-Fructose 6-phosphate <=> ADP + D-Fructose 1,6-bisphosphate (R00756, EC 2.7.1.11). Catalysed by 6-phosphofructokinase 1: pfkA (EG346_10430).
4) D-Fructose 1,6-bisphosphate <=> D-Glyceraldehyde 3-phosphate. D-Fructose 1,6-bisphosphate <=> Glycerone phosphate + D-Glyceraldehyde 3-phosphate (R01068, EC 4.1.2.13). Catalysed by fructose-bisphosphate aldolase, class II: EG346_06195; fructose-bisphosphate aldolase, class I: EG346_07260.

## Further reactions
- 2-Dehydro-3-deoxy-6-phospho-D-gluconate <=> D-Glyceraldehyde 3-phosphate + Pyruvate (R05605, EC 4.1.2.14). Catalysed by 2-dehydro-3-deoxyphosphogluconate aldolase / (4S)-4-hydroxy-2-oxoglutarate aldolase: EG346_14305.
- D-Ribose 5-phosphate <=> 5-Phospho-alpha-D-ribose 1-diphosphate. ATP + D-Ribose 5-phosphate <=> AMP + 5-Phospho-alpha-D-ribose 1-diphosphate (R01049, EC 2.7.6.1). Catalysed by ribose-phosphate pyrophosphokinase: EG346_05400.
- 2-Dehydro-3-deoxy-D-gluconate => 2-Dehydro-3-deoxy-6-phospho-D-gluconate. ATP + 2-Dehydro-3-deoxy-D-gluconate <=> ADP + 2-Dehydro-3-deoxy-6-phospho-D-gluconate (R01541, EC 2.7.1.45). Catalysed by 2-dehydro-3-deoxygluconokinase: EG346_14300.
- D-Glyceraldehyde 3-phosphate => 3-Phospho-D-glycerate. D-Glyceraldehyde 3-phosphate + NADP+ + H2O <=> 3-Phospho-D-glycerate + NADPH + H+ (R01058, EC 1.2.1.9). Catalysed by glyceraldehyde-3-phosphate dehydrogenase (NADP+): EG346_16405.
- D-Fructose 1,6-bisphosphate => D-Fructose 6-phosphate. D-Fructose 1,6-bisphosphate + H2O <=> D-Fructose 6-phosphate + Orthophosphate (R00762, EC 3.1.3.11). Catalysed by fructose-1,6-bisphosphatase I: EG346_13270.
- alpha-D-Glucose 6-phosphate <=> beta-D-Fructose 6-phosphate (R02740, EC 5.3.1.9). Catalysed by glucose-6-phosphate isomerase: EG346_07745, EG346_19845.
- D-Glucono-1,5-lactone => D-Gluconic acid. D-Glucono-1,5-lactone + H2O <=> D-Gluconic acid (R01519, EC 3.1.1.17). Catalysed by gluconolactonase: EG346_23350.
- D-Ribose <=> D-Ribose 5-phosphate. ATP + D-Ribose <=> ADP + D-Ribose 5-phosphate (R01051, EC 2.7.1.15). Catalysed by ribokinase: EG346_11730.
- alpha-D-Ribose 1-phosphate <=> D-Ribose 5-phosphate (R01057, EC 5.4.2.2). Catalysed by phosphoglucomutase: EG346_18555.
- beta-D-Glucose <=> D-Glucono-1,5-lactone. beta-D-Glucose + NAD+ <=> D-Glucono-1,5-lactone + NADH + H+ (R01520, EC 1.1.1.47). Catalysed by glucose 1-dehydrogenase: EG346_01510.
- beta-D-Glucose <=> D-Glucono-1,5-lactone. beta-D-Glucose + NADP+ <=> D-Glucono-1,5-lactone + NADPH + H+ (R01521, EC 1.1.1.47). Catalysed by glucose 1-dehydrogenase: EG346_01510.
- 2-Deoxy-D-ribose 5-phosphate <=> D-Glyceraldehyde 3-phosphate. 2-Deoxy-D-ribose 5-phosphate <=> D-Glyceraldehyde 3-phosphate + Acetaldehyde (R01066, EC 4.1.2.4). Catalysed by deoxyribose-phosphate aldolase: deoC (EG346_10560).
- Deoxyribose <=> 2-Deoxy-D-ribose 5-phosphate. 2-Deoxy-D-ribose 5-phosphate + ADP <=> Deoxyribose + ATP (R02750, EC 2.7.1.15). Catalysed by ribokinase: EG346_11730.

## Modules complete in this genome
- Pentose phosphate pathway (Pentose phosphate cycle) (M00004)
- PRPP biosynthesis, ribose-5P => PRPP (M00005)
- Pentose phosphate pathway, oxidative phase, glucose-6P => ribulose-5P (M00006)
- Pentose phosphate pathway, non-oxidative phase, fructose-6P => ribose-5P (M00007)
- Galacturonate degradation, bacteria, galacturonate => pyruvate + glyceraldehyde-3P (M00631)
